One subsystem of EMBL GEMs Hippea jasoniae Mar08 272r, a genome-scale metabolic model of Hippea jasoniae Mar08 272r: 3 reactions and 2 genes.
The model file names no subsystems; reactions are grouped by the subsystem or pathway that their identifiers have in BiGG, VMH, KEGG or MetaCyc, so a group may be only a fragment of its pathway.

- Acetyl-CoA + H2O + 2,3,4,5-Tetrahydrodipicolinate => CoA + N-Acetyl-L-2-amino-6-oxopimelate in the cytosol. L-2,3,4,5-tetrahydrodipicolinate N2-acetyltransferase (EC 2.3.1.89), encoded by WP_035586604.1.
- L-Glutamate + N-Acetyl-L-2-amino-6-oxopimelate <=> 2-Oxoglutarate + N6-Acetyl-LL-2,6-diaminoheptanedioate in the cytosol. E N-acetyl-L,L-diaminopimelate aminotransferase (EC 2.6.1.-), encoded by WP_035589442.1.
- H2O + N6-Acetyl-LL-2,6-diaminoheptanedioate <=> LL-2,6-Diaminoheptanedioate + Acetate in the cytosol. N-acetyl-L,L-diaminopimelate deacetylase (EC 3.5.1.47), no gene assigned.

Subsystem: Lysine biosynthesis